Organism: Canis lupus familiaris
Source: Rat Genome Database Pathway Ontology annotations
Evidence codes: ISO sequence orthology

Genes annotated directly (6):
- G6PD (glucose-6-phosphate dehydrogenase): ISO from SMPDB; ISO PMID:2843500
- PGD (phosphogluconate dehydrogenase): ISO from SMPDB; ISO PMID:2843500
- RPE (ribulose-5-phosphate-3-epimerase): ISO from SMPDB; ISO PMID:2843500
- RPIA (ribose 5-phosphate isomerase A): ISO from SMPDB; ISO PMID:2843500
- TALDO1 (transaldolase 1): ISO from SMPDB; ISO PMID:2843500
- TKT (transketolase): ISO from SMPDB; ISO PMID:2843500

Genes annotated directly: ISO from SMPDB (8):
- DERA (deoxyribose-phosphate aldolase)
- FBP1 (fructose-bisphosphatase 1)
- GPI (glucose-6-phosphate isomerase)
- LOC102157295 (atherin)
- PFKL (phosphofructokinase, liver type)
- PGLS (6-phosphogluconolactonase)
- PGM1 (phosphoglucomutase 1)
- RBKS (ribokinase)

Pathway: pentose phosphate pathway
Those metabolic reactions involved in the generation of reducing equivalents and five carbon (pentose) sugars. The oxidative phase is irreversible; the non-oxidative is reversible.
Identifier: PW:0000045
Parent terms: is a glucose metabolic pathway
Child terms with annotated genes: pentose phosphate pathway - oxidative phase (3); pentose phosphate pathway - non-oxidative phase (4)
